Organism: Glycine max
Source: MapMan bin assignment (MapMan store resource 533)

Genes assigned to this bin (3):
- glyma.08g036800
- LOC100777997 (NADPH:adrenodoxin oxidoreductase, mitochondrial)
- LOC100783738 (NADPH:adrenodoxin oxidoreductase, mitochondrial)

MapMan bin: Coenzyme metabolism > iron-sulfur cluster assembly machinery > mitochondrial ISC system > assembly phase > adrenodoxin oxidoreductase (FDXR)
Identifier: 7.11.2.1.6
Parent bin: Coenzyme metabolism > iron-sulfur cluster assembly machinery > mitochondrial ISC system > assembly phase
